A KEGG organism pathway
Organism: Flavobacterium covae (Prokaryotes > Bacteria > Bacteroidota > Flavobacterium)
Projected from a reference pathway through KEGG orthologs, so not all of it need apply to this organism.

## Interactions and regulation (reference wiring, genes placed by orthology)
- AWN65_04610 [iscS] activates AWN65_14090 [moeB]/AWN65_05985 [moeZR].

## Genes
- AWN65_04610: cysteine desulfurase [K04487; EC 2.8.1.7]
- AWN65_04160: tRNA(5-methylaminomethyl-2-thiouridylate)-methyltransferase [K00566; EC 2.8.1.13]
- AWN65_05980: molybdopterin converting factor [K03635; EC 2.8.1.12]
- AWN65_05970: cyclic pyranopterin phosphate synthase MoaA [K03639; EC 4.1.99.22]
- AWN65_14090: thiamine biosynthesis protein ThiF [K21029; EC 2.7.7.80]
- AWN65_05985: hypothetical protein [K21147; EC 2.7.7.80, 2.7.7.-, 2.8.1.11, 2.8.1.-]
- AWN65_14055: thiamine biosynthesis protein ThiS [K03154]

Name of this pathway: Sulfur relay system - Flavobacterium covae
KEGG pathway fcv04122
Class: Genetic Information Processing > Folding, sorting and degradation
